Sulfate assimilation in Scophthalmus maximus

Class: Sulfur metabolism. Proteins placed by automatic annotation (unreviewed entries).

Other members. Genes: SMAX5B_011565 (A0A2U9BQ62), SMAX5B_017956 (A0A2U9CBC6)
